Organism: Rahnella contaminans. Proteins placed by automatic annotation (unreviewed entries).

Sub-pathway: D-glyceraldehyde 3-phosphate and glycerone phosphate from D-glucose
Step 2 of 4: glucose-6-phosphate isomerase (EC 5.3.1.9). Genes: pgi (GW579_19300, A0A6M2B972)
  alpha-D-glucose 6-phosphate = beta-D-fructose 6-phosphate [RHEA:11816]
Step 3 of 4: 6-phosphofructokinase (EC 2.7.1.11). Genes: pfkA (GW579_22685, A0A6M2BAJ1)
  beta-D-fructose 6-phosphate + ATP = beta-D-fructose 1,6-bisphosphate + ADP + H(+) [RHEA:16109]
Step 4 of 4: fructose-bisphosphate aldolase (EC 4.1.2.13). Genes: fbaA (GW579_11495, A0A6M2B630)
  beta-D-fructose 1,6-bisphosphate = D-glyceraldehyde 3-phosphate + dihydroxyacetone phosphate [RHEA:14729]

Sub-pathway: D-glyceraldehyde 3-phosphate from glycerone phosphate
Step 1 of 1: triose-phosphate isomerase (EC 5.3.1.1). Genes: tpiA (GW579_22695, A0A6M2BBG6)
  D-glyceraldehyde 3-phosphate = dihydroxyacetone phosphate [RHEA:18585]

Sub-pathway: pyruvate from D-glyceraldehyde 3-phosphate
Step 2 of 5: phosphoglycerate kinase (EC 2.7.2.3). Genes: pgk (GW579_11490, A0A6M2B3A2)
  (2R)-3-phosphoglycerate + ATP = (2R)-3-phospho-glyceroyl phosphate + ADP [RHEA:14801]
Step 3 of 5: phosphoglycerate mutase (2,3-diphosphoglycerate-dependent) (EC 5.4.2.11); phosphoglycerate mutase (2,3-diphosphoglycerate-independent) (EC 5.4.2.12). Genes: gpmB (GW579_10280, A0A6M2B336), gpmA (GW579_13495, A0A6M2B5E5), gpmM (GW579_22635, A0A6M2BAI3)
  (2R)-2-phosphoglycerate = (2R)-3-phosphoglycerate [RHEA:15901]
Step 4 of 5: phosphopyruvate hydratase (EC 4.2.1.11). Genes: eno (GW579_20770, A0A6M2B9F9)
  (2R)-2-phosphoglycerate = phosphoenolpyruvate + H2O [RHEA:10164]
Step 5 of 5: pyruvate kinase (EC 2.7.1.40). Genes: pykF (GW579_00365, A0A6M2AXC3), pyk (GW579_04490, A0A6M2AZF7)
  pyruvate + ATP = phosphoenolpyruvate + ADP + H(+) [RHEA:18157]

Pathway: glycolysis (carbohydrate degradation) in Rahnella contaminans.
